Organism: Rouxiella badensis. Proteins placed by automatic annotation (unreviewed entries).

Sub-pathway: KDO(2)-lipid A from CMP-3-deoxy-D-manno-octulosonate and lipid IV(A)
Step 3 of 4: Kdo2-lipid IVA acyltransferase (EC 2.3.1.241). Genes: lpxL (BS640_09020, A0A1X0WG98)
  an alpha-Kdo-(2->4)-alpha-Kdo-(2->6)-lipid IVA + a fatty acyl-[ACP] = an alpha-Kdo-(2->4)-alpha-Kdo-(2->6)-(acyl)-lipid IVA + holo-[ACP] [RHEA:69396]
Step 4 of 4: acyl-Kdo2-lipid IVA acyltransferase (EC 2.3.1.243). Genes: lpxM (BS640_17770, A0A1X0WBM0)
  an alpha-Kdo-(2->4)-alpha-Kdo-(2->6)-(acyl)-lipid IVA + a fatty acyl-[ACP] = an alpha-Kdo-(2->4)-alpha-Kdo-(2->6)-lipid A + holo-[ACP] [RHEA:69400]

Not placed at a step:
Other members. Genes: acpP (BS640_09115, A0A1X0WGD6)

Pathway: KDO(2)-lipid A biosynthesis (glycolipid biosynthesis) in Rouxiella badensis.
